A KEGG organism pathway
Organism: Rippkaea orientalis PCC 8801 (Prokaryotes > Bacteria > Cyanobacteriota > Rippkaea)
Genes are placed on KEGG's reference pathway by orthology. The organism may not use every step.

[Reaction sequence 1]
1. Oxaloacetate + Acetyl-CoA <=> Citrate. Citrate + CoA <=> Acetyl-CoA + H2O + Oxaloacetate (R00351, EC 2.3.3.5). Catalysed by 2-methylcitrate synthase: PCC8801_1377.
2. Citrate <=> Isocitrate. Citrate <=> cis-Aconitate + H2O (R01325, EC 4.2.1.3). Catalysed by aconitate hydratase 2 / 2-methylisocitrate dehydratase: PCC8801_1881. Then: Isocitrate <=> cis-Aconitate + H2O (R01900, EC 4.2.1.3). Catalysed by aconitate hydratase 2 / 2-methylisocitrate dehydratase: PCC8801_1881. Alternatively: Citrate <=> Isocitrate (R01324, EC 4.2.1.3). Catalysed by aconitate hydratase 2 / 2-methylisocitrate dehydratase: PCC8801_1881.
3. Isocitrate => 2-Oxoglutarate. Isocitrate + NADP+ <=> Oxalosuccinate + NADPH + H+ (R01899, EC 1.1.1.42). Catalysed by isocitrate dehydrogenase: PCC8801_3969. Then: Oxalosuccinate <=> 2-Oxoglutarate + CO2 (R00268, EC 1.1.1.42). Catalysed by isocitrate dehydrogenase: PCC8801_3969. Alternatively: Isocitrate + NADP+ <=> 2-Oxoglutarate + CO2 + NADPH + H+ (R00267, EC 1.1.1.42). Catalysed by isocitrate dehydrogenase: PCC8801_3969.

[Reaction sequence 2]
1. Pyruvate + Thiamin diphosphate => 2-(alpha-Hydroxyethyl)thiamine diphosphate. Pyruvate + Thiamin diphosphate <=> 2-(alpha-Hydroxyethyl)thiamine diphosphate + CO2 (R00014, EC 1.2.4.1). Catalysed by pyruvate dehydrogenase E1 component subunit alpha: PCC8801_4151; pyruvate dehydrogenase E1 component subunit beta: PCC8801_2883.
2. 2-(alpha-Hydroxyethyl)thiamine diphosphate + Enzyme N6-(lipoyl)lysine <=> [Dihydrolipoyllysine-residue acetyltransferase] S-acetyldihydrolipoyllysine + Thiamin diphosphate (R03270, EC 1.2.4.1). Catalysed by pyruvate dehydrogenase E1 component subunit alpha: PCC8801_4151; pyruvate dehydrogenase E1 component subunit beta: PCC8801_2883.
3. [Dihydrolipoyllysine-residue acetyltransferase] S-acetyldihydrolipoyllysine <=> Acetyl-CoA + Enzyme N6-(dihydrolipoyl)lysine. Acetyl-CoA + Enzyme N6-(dihydrolipoyl)lysine <=> CoA + [Dihydrolipoyllysine-residue acetyltransferase] S-acetyldihydrolipoyllysine (R02569, EC 2.3.1.12). Catalysed by pyruvate dehydrogenase E2 component (dihydrolipoyllysine-residue acetyltransferase): PCC8801_1231.
Alternative to steps 1-3: Pyruvate => Acetyl-CoA. Pyruvate + CoA + NAD+ <=> Acetyl-CoA + CO2 + NADH + H+ (R00209, EC 1.2.1.104). Catalysed by pyruvate dehydrogenase E1 component subunit alpha: PCC8801_4151; pyruvate dehydrogenase E1 component subunit beta: PCC8801_2883; dihydrolipoyl dehydrogenase: PCC8801_3920; pyruvate dehydrogenase E2 component (dihydrolipoyllysine-residue acetyltransferase): PCC8801_1231. Alternatively: 2 Reduced ferredoxin + Acetyl-CoA + CO2 + 2 H+ <=> 2 Oxidized ferredoxin + Pyruvate + CoA (R01196, EC 1.2.7.1). Catalysed by pyruvate-ferredoxin/flavodoxin oxidoreductase: PCC8801_3918. Alternatively: Pyruvate + CoA + Oxidized flavodoxin <=> Acetyl-CoA + CO2 + Reduced flavodoxin (R10866, EC 1.2.8.1). Catalysed by pyruvate-ferredoxin/flavodoxin oxidoreductase: PCC8801_3918.
4. Enzyme N6-(dihydrolipoyl)lysine <=> Enzyme N6-(lipoyl)lysine. Enzyme N6-(dihydrolipoyl)lysine + NAD+ <=> Enzyme N6-(lipoyl)lysine + NADH + H+ (R07618, EC 1.8.1.4). Catalysed by dihydrolipoyl dehydrogenase: PCC8801_3920.

[Reaction sequence 3 (genes listed for only part of it)]
1. Acetyl-CoA + Oxaloacetate <=> Citrate. Reaction R00351 (PCC8801_1377), as in step 1 of reaction sequence 1.
2. Citrate <=> Isocitrate. Reaction R01325 (PCC8801_1881), as in step 2 of reaction sequence 1. Then: Reaction R01900 (PCC8801_1881), as in step 2 of reaction sequence 1. Alternatively: Reaction R01324 (PCC8801_1881), as in step 2 of reaction sequence 1.
3. Isocitrate => 2-Oxoglutarate. Reaction R01899 (PCC8801_3969), as in step 3 of reaction sequence 1. Then: Reaction R00268 (PCC8801_3969), as in step 3 of reaction sequence 1. Alternatively: Reaction R00267 (PCC8801_3969), as in step 3 of reaction sequence 1.
4. 2-Oxoglutarate + Enzyme N6-(lipoyl)lysine => [Dihydrolipoyllysine-residue succinyltransferase] S-succinyldihydrolipoyllysine. Reaction R00621 then R03316 or R01700. No gene is listed for this step.
5. [Dihydrolipoyllysine-residue succinyltransferase] S-succinyldihydrolipoyllysine <=> Succinyl-CoA + Enzyme N6-(dihydrolipoyl)lysine. Reaction R02570. No gene is listed for this step.
6. Enzyme N6-(dihydrolipoyl)lysine <=> Enzyme N6-(lipoyl)lysine. Reaction R07618 (PCC8801_3920), as in step 4 of reaction sequence 2.
7. Succinyl-CoA <=> Succinate. ATP + Succinate + CoA <=> ADP + Orthophosphate + Succinyl-CoA (R00405, EC 6.2.1.5). Catalysed by succinyl-CoA synthetase alpha subunit: PCC8801_1189; succinyl-CoA synthetase beta subunit: PCC8801_0526.
8. Succinate <=> Fumarate. Quinone + Succinate <=> Hydroquinone + Fumarate (R02164, EC 1.3.5.1). Catalysed by succinate dehydrogenase flavoprotein subunit: PCC8801_1856; succinate dehydrogenase iron-sulfur subunit: PCC8801_0395; succinate dehydrogenase cytochrome b subunit: PCC8801_2945.
9. Fumarate <=> (S)-Malate. (S)-Malate <=> Fumarate + H2O (R01082, EC 4.2.1.2). Catalysed by fumarate hydratase, class II: PCC8801_3201.
10. (S)-Malate <=> Oxaloacetate. (S)-Malate + NAD+ <=> Oxaloacetate + NADH + H+ (R00342, EC 1.1.1.37). Catalysed by malate dehydrogenase: PCC8801_0522.

[Further reactions]
Oxaloacetate => Phosphoenolpyruvate. ATP + Oxaloacetate <=> ADP + Phosphoenolpyruvate + CO2 (R00341, EC 4.1.1.49). Catalysed by phosphoenolpyruvate carboxykinase (ATP): PCC8801_4042.

This pathway is Citrate cycle (TCA cycle) - Rippkaea orientalis PCC 8801.
KEGG pathway cyp00020
Class: Metabolism > Carbohydrate metabolism

[Modules complete in this genome]
Citrate cycle, first carbon oxidation, oxaloacetate => 2-oxoglutarate (M00010)
Gluconeogenesis, oxaloacetate => fructose-6P (M00003)
Pyruvate oxidation, pyruvate => acetyl-CoA (M00307)
